Methane metabolism in unclassified Lachnoclostridium (metagenomic species pangenome msp_0056)
Subsystem of Gut microbiome atlas model msp_0056, a genome-scale metabolic model of unclassified Lachnoclostridium (metagenomic species pangenome msp_0056). It holds 11 reactions.
The model file names no subsystems; reactions are grouped by the subsystem or pathway that their identifiers have in BiGG, VMH, KEGG or MetaCyc, so a group may be only a fragment of its pathway.

- D-arabino-6-Phospho-hex-3-ulose <=> D-fructose-6-phosphate in the cytosol. rxn03644 (EC 5.-.-.-), no gene assigned.
- ATP + D-fructose-6-phosphate => ADP + D-fructose-1,6-bisphosphate in the cytosol. ATP:D-fructose-6-phosphate 1-phosphotransferase (EC 2.7.1.11), no gene assigned.
- H2O + D-fructose-1,6-bisphosphate => Phosphate + H+ + D-fructose-6-phosphate in the cytosol. D-Fructose-1,6-bisphosphate 1-phosphohydrolase (EC 3.1.3.11), no gene assigned.
- D-fructose-1,6-bisphosphate <=> Glycerone-phosphate + Glyceraldehyde3-phosphate in the cytosol. D-Fructose-1,6-bisphosphate D-glyceraldehyde-3-phosphate-lyase (EC 4.1.2.13), no gene assigned.
- NAD + S-(Hydroxymethyl)glutathione => NADH + H+ + S-Formylglutathione in the cytosol. S-(hydroxymethyl)glutathione dehydrogenase (EC 1.1.1.284), no gene assigned.
- Coenzyme F420 + H2 => Reduced coenzyme F420 in the cytosol. Hydrogen:(acceptor) oxidoreductase (EC 1.12.98.1), no gene assigned.
- H2O + CO + Oxidizedferredoxin <=> CO2 + 3 H+ + Reducedferredoxin in the cytosol. carbon-monoxide,water:ferredoxin oxidoreductase (EC 1.2.7.4), no gene assigned.
- H2O + Formylmethanofuran <=> Formate + Methanofuran in the cytosol. rxn07849 (EC 1.2.99.5), no gene assigned.
- NADP + Formate => NADPH + CO2 in the cytosol. Formate:NADP+ oxidoreductase (EC 1.2.1.43), no gene assigned.
- H2O + Acetyl-CoA + 2-Oxoadipate => CoA + H+ + (R)-(homo)2citrate in the cytosol. rxn11858 (EC 4.1.3.-), no gene assigned.
- H2O + Acetyl-CoA + 2-Oxopimelate => CoA + H+ + (R)-(homo)3citrate in the cytosol. rxn11859 (EC 4.1.3.-), no gene assigned.